Organism: Cettia cetti. Proteins placed by automatic annotation (unreviewed entries).

Member: sulfite oxidase (EC 1.8.3.1). Genes: Suox (CETCET_R15035, A0A7L3QFL3)
  sulfite + O2 + H2O = sulfate + H2O2 [RHEA:24600]

Pathway: sulfur metabolism (energy metabolism) in Cettia cetti.
